# Fructose and mannose metabolism - Bradyrhizobium daqingense
KEGG pathway bdg00051
Organism: Bradyrhizobium daqingense (Prokaryotes > Bacteria > Alphaproteobacteria > Bradyrhizobium)
The steps and any description are KEGG's general ones. This genome's genes are matched to them by orthology.
Only part of this genome's gene assignments is listed here.
Class: Metabolism > Carbohydrate metabolism

[Reactions]
D-Mannose 6-phosphate <=> D-Mannose 1-phosphate (R01818, EC 5.4.2.8). Catalysed by phosphomannomutase / phosphoglucomutase: LPJ38_07440, LPJ38_07985.
GDP-mannose => GDP-4-dehydro-6-deoxy-D-mannose. GDP-mannose <=> GDP-4-dehydro-6-deoxy-D-mannose + H2O (R00888, EC 4.2.1.47). Catalysed by GDPmannose 4,6-dehydratase: gmd (LPJ38_34140), gmd (LPJ38_34245), gmd (LPJ38_37680).
D-Fructose 6-phosphate => D-Fructose 1,6-bisphosphate. ATP + D-Fructose 6-phosphate <=> ADP + D-Fructose 1,6-bisphosphate (R00756, EC 2.7.1.11). Catalysed by 6-phosphofructokinase 2: LPJ38_29390.
D-Fructose 1,6-bisphosphate => D-Fructose 6-phosphate. D-Fructose 1,6-bisphosphate + H2O <=> D-Fructose 6-phosphate + Orthophosphate (R00762, EC 3.1.3.11). Catalysed by fructose-1,6-bisphosphatase I: LPJ38_15680; fructose-1,6-bisphosphatase II / sedoheptulose-1,7-bisphosphatase: glpX (LPJ38_23670).
D-Fructose 1,6-bisphosphate <=> D-Glyceraldehyde 3-phosphate. D-Fructose 1,6-bisphosphate <=> Glycerone phosphate + D-Glyceraldehyde 3-phosphate (R01068, EC 4.1.2.13). Catalysed by fructose-bisphosphate aldolase, class I: LPJ38_37875; fructose-bisphosphate aldolase, class II: fba (LPJ38_15695), fba (LPJ38_37870).
D-Glyceraldehyde 3-phosphate <=> Glycerone phosphate (R01015, EC 5.3.1.1). Catalysed by triosephosphate isomerase (TIM): tpiA (LPJ38_25810).
D-Fructose 1-phosphate <=> Glycerone phosphate + D-Glyceraldehyde (R02568, EC 4.1.2.13). Catalysed by fructose-bisphosphate aldolase, class I: LPJ38_37875; fructose-bisphosphate aldolase, class II: fba.
alpha-D-Glucose <=> D-Fructose (R00878, EC 5.3.1.5). Catalysed by xylose isomerase: xylA (LPJ38_01605).
D-Allose 6-phosphate <=> D-Allulose 6-phosphate (R09030, EC 5.3.1.6). Catalysed by ribose 5-phosphate isomerase B: rpiB (LPJ38_22290).
L-Fucose => L-Fucono-1,5-lactone. L-Fucose + NAD+ <=> L-Fucono-1,5-lactone + NADH + H+ (R08926, EC 1.1.1.122). Catalysed by D-threo-aldose 1-dehydrogenase: LPJ38_01585, LPJ38_16000.

[Modules complete in this genome]
GDP-Man biosynthesis, Fru-6P => GDP-Man (M01000)
